Urate degradation in Phytophthora fragariae

Class: Purine metabolism. Proteins placed by automatic annotation (unreviewed entries).

Sub-pathway: (S)-allantoin from urate
Step 1 of 3: factor independent urate hydroxylase (EC 1.7.3.3). Genes: PF005_g32121 (A0A6A3GGB3)
  urate + O2 + H2O = 5-hydroxyisourate + H2O2 [RHEA:21368]

Not placed at a step:
Other members. Genes: PF005_g11104 (A0A6A3EWX6)
